EMBL GEMs Agrococcus casei LMG 22410: Arginine and proline metabolism
Organism: Agrococcus casei LMG 22410
26 reactions and 21 genes.
The model file names no subsystems; reactions are grouped by the subsystem or pathway that their identifiers have in BiGG, VMH, KEGG or MetaCyc, so a group may be only a fragment of its pathway.

1. Acetylornithine deacetylase (ACODA), EC 3.5.1.16
   N2-Acetyl-L-ornithine + H2O => Acetate + Ornithine  (cytosol)
   Genes: WP_086992938.1

2. Ornithine carbamoyltransferase (OCBT), EC 2.1.3.3
   Carbamoyl phosphate + Ornithine <=> L-Citrulline + H+ + Phosphate  (cytosol)
   Genes: argF [WP_086992873_1]

3. Argininosuccinate synthase (ARGSS), EC 6.3.4.5
   L-Aspartate + ATP + L-Citrulline => AMP + N(omega)-(L-Arginino)succinate + H+ + Diphosphate  (cytosol)
   Genes: argG [WP_086992345_1]

4. Argininosuccinate lyase (ARGSL), EC 4.3.2.1
   N(omega)-(L-Arginino)succinate <=> L-Arginine + Fumarate  (cytosol)
   Genes: argG [WP_086992345_1] or argH [WP_086992874_1]

5. L Arginine pyruvate transaminase (ARUH), EC 2.6.1.84
   L-Arginine + Pyruvate <=> L-Alanine + 2-Oxoarginine  (cytosol)

6. Oxoarginine decarboxylase (OARGDC), EC 4.1.1.75
   H+ + 2-Oxoarginine => CO2 + 4-Guanidinobutanal  (cytosol)
   Genes: CZ674_RS13350 [WP_086993013_1]

7. 4 Guanidinobutanoate (GDBTALDH), EC 1.2.1.54
   H2O + NAD+ + 4-Guanidinobutanal => 2 H+ + NADH + 4 Guanidinobutanoate  (cytosol)

8. 4-Guanidinobutanoate amidinohydrolase (GUDBUTNAH), EC 3.5.3.7
   H2O + 4 Guanidinobutanoate => 4-Aminobutanoate + Urea  (cytosol)
   Genes: speB [WP_086993014_1]

9. 4-aminobutyrate transaminase (ABTA), EC 2.6.1.19
   4-Aminobutanoate + 2-Oxoglutarate => L-Glutamate + Succinic semialdehyde  (cytosol)
   Genes: CZ674_RS12405 [WP_086992835_1]

10. N-acetylglutamate synthase (ACGS), EC 2.3.1.1
   Acetyl-CoA + L-Glutamate => N-Acetyl-L-glutamate + CoA + H+  (cytosol)
   Genes: CZ674_RS03125 [WP_086991078_1] or argJ [WP_086992871_1]

11. Acetylglutamate kinase (ACGK), EC 2.7.2.8
   N-Acetyl-L-glutamate + ATP => N-Acetyl-L-glutamyl 5-phosphate + ADP  (cytosol)
   Genes: argB [WP_086992872_1]

12. N-acetyl-g-glutamyl-phosphate reductase (AGPR), EC 1.2.1.38
   N-Acetyl-L-glutamate 5-semialdehyde + NADP+ + Phosphate <=> N-Acetyl-L-glutamyl 5-phosphate + H+ + NADPH  (cytosol)
   Genes: argC [WP_086992870_1]

13. Glutamate 5-kinase (GLU5K), EC 2.7.2.11
   ATP + L-Glutamate => ADP + L-Glutamate 5-phosphate  (cytosol)
   Genes: proB [WP_086992238_1]

14. Glutamate-5-semialdehyde dehydrogenase (G5SD), EC 1.2.1.41
   L-Glutamate 5-phosphate + H+ + NADPH => L-Glutamate 5-semialdehyde + NADP+ + Phosphate  (cytosol)
   Genes: CZ674_RS09265 [WP_086992237_1]

15. L-glutamate 5-semialdehyde dehydratase (spontaneous) (G5SADs)
   L-Glutamate 5-semialdehyde => 1-Pyrroline-5-carboxylate + H+ + H2O  (cytosol)
   Genes: none (spontaneous)

16. 1-pyrroline-5-carboxylate dehydrogenase (P5CD), EC 1.5.1.12
   1-Pyrroline-5-carboxylate + 2 H2O + NAD+ => L-Glutamate + H+ + NADH  (cytosol)
   Genes: CZ674_RS13430 [WP_086993046_1]

17. Pyrroline-5-carboxylate reductase (P5CR), EC 1.5.1.2
   1-Pyrroline-5-carboxylate + 2 H+ + NADPH => NADP+ + L-Proline  (cytosol)
   Genes: proC [WP_086992412_1]

18. Proline dehydrogenase (PROD2), EC 1.5.99.8
   FAD + L-Proline => 1-Pyrroline-5-carboxylate + FADH2 + H+  (cytosol)
   Genes: CZ674_RS13430 [WP_086993046_1]

19. Pyrroline-5-carboxylate reductase(nadh) (P5CRx), EC 1.5.99.8
   1-Pyrroline-5-carboxylate + 2 H+ + NADH => NAD+ + L-Proline  (cytosol)
   Genes: proC [WP_086992412_1]

20. Glutamate 5 semialdehyde dehydrogenase (G5SD2), EC 1.2.1.41
   L-Glutamate 5-phosphate + H+ + NADH => L-Glutamate 5-semialdehyde + NAD+ + Phosphate  (cytosol)
   Genes: CZ674_RS09265 [WP_086992237_1]

21. Succinate-semialdehyde dehydrogenase (NAD) (SSALx), EC 1.2.1.24
   H2O + NAD+ + Succinic semialdehyde => 2 H+ + NADH + Succinate  (cytosol)
   Genes: CZ674_RS05060 [WP_086991446_1] or CZ674_RS11515 [WP_086992672_1] or CZ674_RS11540 [WP_086992677_1]

22. Succinate-semialdehyde dehydrogenase (NADP) (SSALy), EC 1.2.1.79
   H2O + NADP+ + Succinic semialdehyde => 2 H+ + NADPH + Succinate  (cytosol)
   Genes: CZ674_RS05060 [WP_086991446_1] or CZ674_RS11515 [WP_086992672_1]

23. Carbamoyl-phosphate synthase (glutamine-hydrolysing) (CBPS), EC 6.3.5.5
   2 ATP + L-Glutamine + H2O + Bicarbonate => 2 ADP + Carbamoyl phosphate + L-Glutamate + 2 H+ + Phosphate  (cytosol)
   Genes: WP_086991624.1 or carB [WP_086991625_1]

24. N-acetylornithine deacetylase (NACODA)
   N-Acetyl-L-glutamate 5-semialdehyde + H2O => Acetate + L-Glutamate 5-semialdehyde  (cytosol)
   Genes: WP_086992938.1

25. Putrescine Transaminase (PTRCTA), EC 2.6.1.82
   2-Oxoglutarate + Putrescine => 4-Aminobutanal + L-Glutamate  (cytosol)

26. Aminobutyraldehyde dehydrogenase (ABUTD), EC 1.2.1.3
   4-Aminobutanal + H2O + NAD+ => 4-Aminobutanoate + 2 H+ + NADH  (cytosol)
   Genes: CZ674_RS05175 [WP_086991468_1]